Glycogen biosynthesis in Hucho hucho

Class: Glycan biosynthesis. Proteins placed by automatic annotation (unreviewed entries).

Member: glycogen(starch) synthase (EC 2.4.1.11). Genes: ENSHHUG00000016603.1 (A0A4W5LKA0), ENSHHUG00000017898.1 (A0A4W5LPN4), ENSHHUG00000017890.1 (A0A4W5LQF0), ENSHHUG00000021041.1 (A0A4W5M4N9), ENSHHUG00000030997.1 (A0A4W5NR34), ENSHHUG00000044778.1 (A0A4W5QRL2), ENSHHUG00000051573.1 (A0A4W5RHE1)
  [(1->4)-alpha-D-glucosyl](n) + UDP-alpha-D-glucose = [(1->4)-alpha-D-glucosyl](n+1) + UDP + H(+) [RHEA:18549]
Member: UTP--glucose-1-phosphate uridylyltransferase (EC 2.7.7.9). Genes: ENSHHUG00000010306.1 (A0A4W5KHN4), ENSHHUG00000015941.1 (A0A4W5LH54), ENSHHUG00000017033.1 (A0A4W5LM16), ENSHHUG00000043434.1 (A0A4W5Q9X0)
  alpha-D-glucose 1-phosphate + UTP + H(+) = UDP-alpha-D-glucose + diphosphate [RHEA:19889]
